Metabolic network rhea_CAEEL of Caenorhabditis elegans: one group of reactions.

- glutathione-disulfide reductase: NADP(+) + 2 glutathione <=> NADPH + H(+) + glutathione disulfide [generic compartment 1]. Genes: gsr-1 or trxr-2
- dihydrolipoyl dehydrogenase: N(6)-[(R)-lipoyl]-L-lysyl-[protein] + NADH <=> N(6)-[(R)-dihydrolipoyl]-L-lysyl-[protein] + NAD(+) [generic compartment 1]. Genes: dld-1
- thioredoxin-disulfide reductase (NADPH): [thioredoxin]-dithiol + NADP(+) <=> [thioredoxin]-disulfide + NADPH [generic compartment 1]. Genes: selt-1.1 or selt-1.2 or trxr-1
- peptide-methionine (R)-S-oxide reductase: [thioredoxin]-dithiol + L-methionyl-(R)-S-oxide-[protein] <=> [thioredoxin]-disulfide + L-methionyl-[protein] + H2O [generic compartment 1]. Genes: F44E2.6
- glutathione dehydrogenase (ascorbate): L-dehydroascorbate + 2 glutathione <=> L-ascorbate + glutathione disulfide [generic compartment 1]. Genes: gsto-1 or gsto-2

Group: Oxidoreductases: acting on a sulfur group of donors (EC 1.8)
